Organism: Trochodendron aralioides
Source: MapMan bin assignment (PLAZA 5.0)

Genes assigned to this bin (1):
- TAR626G0687

MapMan bin: Lipid metabolism > phytosterol biosynthesis > plant sterol pathway > sterol C-22 desaturase
Identifier: 5.5.1.9
Parent bin: Lipid metabolism > phytosterol biosynthesis > plant sterol pathway
